# External stimuli response > gravity > sensing and signalling > signalling protein factor (LAZY)

Organism: Aegilops tauschii
Source: MapMan bin assignment (PLAZA 5.0)

Genes assigned to this bin (3):
- AET2Gv20354300
- AET5Gv20518100
- AET6Gv20996100

Identifier: 26.3.1.2
Parent bin: External stimuli response > gravity > sensing and signalling
